# Jcr4S01477.90 targets

Organism: Jatropha curcas
Source: PlantRegMap
Method: promoter scan with the factor's binding motif, no further support

Genes with the motif in their promoter (505):
Jcr4S00004.190, Jcr4S00008.110, Jcr4S00012.140, Jcr4S00014.30, Jcr4S00021.140, Jcr4S00021.240, Jcr4S00021.40, Jcr4S00024.40, Jcr4S00033.70, Jcr4S00036.60, Jcr4S00037.30, Jcr4S00042.160, Jcr4S00047.100, Jcr4S00051.50, Jcr4S00052.10, Jcr4S00053.310, Jcr4S00061.60, Jcr4S00063.140, Jcr4S00067.120, Jcr4S00072.30, Jcr4S00074.10, Jcr4S00074.20, Jcr4S00074.90, Jcr4S00075.50, Jcr4S00090.20,
Jcr4S00091.150, Jcr4S00091.160, Jcr4S00094.180, Jcr4S00100.190, Jcr4S00114.160, Jcr4S00114.20, Jcr4S00136.30, Jcr4S00138.50, Jcr4S00141.150, Jcr4S00141.90, Jcr4S00154.140, Jcr4S00154.50, Jcr4S00156.90, Jcr4S00159.60, Jcr4S00166.70, Jcr4S00177.140, Jcr4S00177.50, Jcr4S00178.20, Jcr4S00205.120, Jcr4S00205.50, Jcr4S00206.50, Jcr4S00208.140, Jcr4S00208.290, Jcr4S00208.80, Jcr4S00213.70,
Jcr4S00215.40, Jcr4S00215.50, Jcr4S00218.40, Jcr4S00227.40, Jcr4S00247.120, Jcr4S00256.10, Jcr4S00266.160, Jcr4S00266.170, Jcr4S00288.50, Jcr4S00291.80, Jcr4S00293.20, Jcr4S00293.90, Jcr4S00296.90, Jcr4S00297.100, Jcr4S00297.70, Jcr4S00304.30, Jcr4S00304.70, Jcr4S00339.20, Jcr4S00343.90, Jcr4S00344.30, Jcr4S00359.80, Jcr4S00366.20, Jcr4S00372.20, Jcr4S00378.130, Jcr4S00385.60,
Jcr4S00392.20, Jcr4S00409.130, Jcr4S00409.60, Jcr4S00418.50, Jcr4S00420.60, Jcr4S00424.130, Jcr4S00433.80, Jcr4S00439.40, Jcr4S00441.30, Jcr4S00455.60, Jcr4S00471.10, Jcr4S00476.80, Jcr4S00478.60, Jcr4S00478.70, Jcr4S00523.70, Jcr4S00524.90, Jcr4S00527.10, Jcr4S00528.100, Jcr4S00534.60, Jcr4S00535.130, Jcr4S00540.20, Jcr4S00544.30, Jcr4S00566.70, Jcr4S00587.90, Jcr4S00590.70,
Jcr4S00599.20, Jcr4S00599.30, Jcr4S00604.10, Jcr4S00606.80, Jcr4S00615.120, Jcr4S00615.70, Jcr4S00629.120, Jcr4S00655.90, Jcr4S00680.20, Jcr4S00691.40, Jcr4S00700.70, Jcr4S00730.90, Jcr4S00750.50, Jcr4S00760.40, Jcr4S00784.100, Jcr4S00803.60, Jcr4S00828.100, Jcr4S00841.80, Jcr4S00867.110, Jcr4S00868.60, Jcr4S00899.30, Jcr4S00911.10, Jcr4S00913.50, Jcr4S00969.70, Jcr4S00981.30,
Jcr4S01004.40, Jcr4S01026.40, Jcr4S01038.110, Jcr4S01043.70, Jcr4S01077.50, Jcr4S01077.60, Jcr4S01102.90, Jcr4S01127.80, Jcr4S01129.50, Jcr4S01137.40, Jcr4S01161.20, Jcr4S01162.90, Jcr4S01180.40, Jcr4S01180.50, Jcr4S01187.20, Jcr4S01208.20, Jcr4S01211.40, Jcr4S01258.20, Jcr4S01279.60, Jcr4S01292.10, Jcr4S01301.30, Jcr4S01331.40, Jcr4S01340.40, Jcr4S01359.20, Jcr4S01385.30,
Jcr4S01419.10, Jcr4S01424.10, Jcr4S01496.50, Jcr4S01503.110, Jcr4S01519.70, Jcr4S01533.10, Jcr4S01552.90, Jcr4S01556.60, Jcr4S01562.20, Jcr4S01567.120, Jcr4S01575.10, Jcr4S01613.50, Jcr4S01613.80, Jcr4S01621.70, Jcr4S01655.10, Jcr4S01707.20, Jcr4S01757.30, Jcr4S01758.60, Jcr4S01762.20, Jcr4S01764.30, Jcr4S01802.10, Jcr4S01820.10, Jcr4S01820.40, Jcr4S01852.10, Jcr4S01862.20,
Jcr4S01883.50, Jcr4S01890.20, Jcr4S01895.30, Jcr4S01904.60, Jcr4S01932.40, Jcr4S01938.40, Jcr4S01954.70, Jcr4S01977.10, Jcr4S01993.50, Jcr4S02030.30, Jcr4S02031.70, Jcr4S02037.10, Jcr4S02107.10, Jcr4S02112.40, Jcr4S02124.10, Jcr4S02147.30, Jcr4S02161.50, Jcr4S02234.80, Jcr4S02234.90, Jcr4S02245.20, Jcr4S02245.60, Jcr4S02270.50, Jcr4S02283.10, Jcr4S02292.20, Jcr4S02310.40,
Jcr4S02314.30, Jcr4S02360.60, Jcr4S02370.100, Jcr4S02370.90, Jcr4S02414.40, Jcr4S02433.60, Jcr4S02532.10, Jcr4S02538.20, Jcr4S02548.20, Jcr4S02550.10, Jcr4S02552.20, Jcr4S02590.70, Jcr4S02612.70, Jcr4S02640.60, Jcr4S02669.60, Jcr4S02738.10, Jcr4S02741.20, Jcr4S02750.10, Jcr4S02799.20, Jcr4S02843.140, Jcr4S02858.30, Jcr4S02877.60, Jcr4S02884.30, Jcr4S02894.10, Jcr4S02902.40,
Jcr4S02940.70, Jcr4S02945.10, Jcr4S02951.20, Jcr4S02955.30, Jcr4S02962.20, Jcr4S02986.60, Jcr4S02999.20, Jcr4S03023.50, Jcr4S03071.40, Jcr4S03085.10, Jcr4S03153.60, Jcr4S03220.30, Jcr4S03288.60, Jcr4S03291.20, Jcr4S03299.10, Jcr4S03361.40, Jcr4S03387.10, Jcr4S03452.10, Jcr4S03468.40, Jcr4S03518.40, Jcr4S03546.20, Jcr4S03571.20, Jcr4S03635.60, Jcr4S03690.10, Jcr4S03746.30,
Jcr4S03816.30, Jcr4S03817.50, Jcr4S03885.50, Jcr4S03933.20, Jcr4S04077.30, Jcr4S04132.10, Jcr4S04145.10, Jcr4S04148.10, Jcr4S04163.20, Jcr4S04178.30, Jcr4S04213.30, Jcr4S04223.20, Jcr4S04262.10, Jcr4S04262.50, Jcr4S04325.10, Jcr4S04362.20, Jcr4S04404.10, Jcr4S04462.40, Jcr4S04462.60, Jcr4S04532.10, Jcr4S04623.30, Jcr4S04642.10, Jcr4S04655.10, Jcr4S04672.10, Jcr4S04705.50,
Jcr4S04707.20, Jcr4S04733.10, Jcr4S04737.10, Jcr4S04799.20, Jcr4S04801.10, Jcr4S04894.20, Jcr4S04907.40, Jcr4S04992.10, Jcr4S05036.10, Jcr4S05088.30, Jcr4S05095.10, Jcr4S05121.10, Jcr4S05303.30, Jcr4S05340.10, Jcr4S05353.20, Jcr4S05415.80, Jcr4S05450.40, Jcr4S05490.20, Jcr4S05497.30, Jcr4S05594.20, Jcr4S05652.10, Jcr4S05660.30, Jcr4S05691.80, Jcr4S05712.20, Jcr4S05770.30,
Jcr4S05777.20, Jcr4S05972.10, Jcr4S06136.10, Jcr4S06156.20, Jcr4S06198.20, Jcr4S06235.10, Jcr4S06259.10, Jcr4S06259.20, Jcr4S06412.30, Jcr4S06486.10, Jcr4S06506.10, Jcr4S06529.20, Jcr4S06532.20, Jcr4S06545.10, Jcr4S06545.20, Jcr4S06578.20, Jcr4S06595.20, Jcr4S06638.10, Jcr4S06738.10, Jcr4S06752.20, Jcr4S06850.20, Jcr4S06874.20, Jcr4S06922.30, Jcr4S06957.20, Jcr4S06960.10,
Jcr4S06973.20, Jcr4S06973.30, Jcr4S06996.30, Jcr4S06998.10, Jcr4S07001.10, Jcr4S07050.20, Jcr4S07108.10, Jcr4S07166.20, Jcr4S07187.10, Jcr4S07242.10, Jcr4S07275.10, Jcr4S07278.30, Jcr4S07358.40, Jcr4S07385.10, Jcr4S07405.10, Jcr4S07445.10, Jcr4S07474.10, Jcr4S07483.20, Jcr4S07665.30, Jcr4S07887.60, Jcr4S08026.10, Jcr4S08028.30, Jcr4S08052.30, Jcr4S08109.20, Jcr4S08175.30,
Jcr4S08220.40, Jcr4S08278.20, Jcr4S08306.20, Jcr4S08364.10, Jcr4S08472.10, Jcr4S08716.20, Jcr4S08971.30, Jcr4S09089.20, Jcr4S09129.10, Jcr4S09138.10, Jcr4S09188.30, Jcr4S09209.40, Jcr4S09227.10, Jcr4S09261.20, Jcr4S09277.10, Jcr4S09389.20, Jcr4S09408.10, Jcr4S09509.30, Jcr4S09639.20, Jcr4S09771.10, Jcr4S09833.10, Jcr4S09857.30, Jcr4S10074.20, Jcr4S10149.20, Jcr4S10381.10,
Jcr4S10390.10, Jcr4S10436.20, Jcr4S10467.10, Jcr4S10562.10, Jcr4S10672.10, Jcr4S10741.10, Jcr4S10762.40, Jcr4S10871.20, Jcr4S10928.70, Jcr4S10984.20, Jcr4S11100.20, Jcr4S11443.10, Jcr4S11533.40, Jcr4S11563.20, Jcr4S11687.10, Jcr4S11708.10, Jcr4S11786.10, Jcr4S11809.10, Jcr4S11855.20, Jcr4S12010.10, Jcr4S12017.30, Jcr4S12041.20, Jcr4S12168.10, Jcr4S12790.10, Jcr4S12792.10,
Jcr4S12843.20, Jcr4S12974.30, Jcr4S13023.10, Jcr4S13109.10, Jcr4S13140.30, Jcr4S13182.20, Jcr4S13186.20, Jcr4S13215.20, Jcr4S13249.10, Jcr4S13282.10, Jcr4S13361.10, Jcr4S13482.10, Jcr4S13810.10, Jcr4S13820.10, Jcr4S14325.20, Jcr4S14610.10, Jcr4S14971.20, Jcr4S15071.10, Jcr4S15156.20, Jcr4S15168.10, Jcr4S15278.20, Jcr4S15357.10, Jcr4S15591.10, Jcr4S15642.20, Jcr4S15726.10,
Jcr4S15774.40, Jcr4S15974.10, Jcr4S15980.10, Jcr4S16000.10, Jcr4S16119.10, Jcr4S16126.60, Jcr4S16285.20, Jcr4S16390.20, Jcr4S16786.10, Jcr4S16786.20, Jcr4S16852.60, Jcr4S16956.10, Jcr4S16995.40, Jcr4S17200.10, Jcr4S17379.10, Jcr4S17587.10, Jcr4S18170.10, Jcr4S18409.20, Jcr4S18785.10, Jcr4S18848.10, Jcr4S18870.10, Jcr4S19599.10, Jcr4S19755.10, Jcr4S19829.10, Jcr4S19922.10,
Jcr4S20069.20, Jcr4S20160.20, Jcr4S20166.20, Jcr4S20286.10, Jcr4S20309.20, Jcr4S20337.20, Jcr4S20373.10, Jcr4S20376.10, Jcr4S20444.10, Jcr4S21237.10, Jcr4S21261.20, Jcr4S21304.10, Jcr4S21911.10, Jcr4S21924.10, Jcr4S22721.20, Jcr4S22870.20, Jcr4S22896.10, Jcr4S23150.10, Jcr4S23457.10, Jcr4S23636.10, Jcr4S23862.10, Jcr4S24072.10, Jcr4S24165.10, Jcr4S24883.10, Jcr4S25064.10,
Jcr4S25372.10, Jcr4S26224.20, Jcr4S26834.20, Jcr4S26949.10, Jcr4S26968.20, Jcr4S26972.20, Jcr4S27130.10, Jcr4S28163.10, Jcr4S28654.10, Jcr4S28665.30, Jcr4U29004.10, Jcr4U29314.10, Jcr4U29394.10, Jcr4U29394.20, Jcr4U29432.10, Jcr4U29583.20, Jcr4U29711.10, Jcr4U29887.30, Jcr4U31363.10, Jcr4U31541.10, Jcr4U31736.10, Jcr4U31847.10, Jcr4U33184.10, Jcr4U33194.10, Jcr4U34846.10,
Jcr4U35215.10, Jcr4U35389.10, Jcr4U35635.10, Jcr4U36145.10, Jcr4U36174.10
